# Hepatocellular carcinoma - Leopardus geoffroyi (Geoffroy's cat)
KEGG pathway lgf05225
Organism: Leopardus geoffroyi (Geoffroy's cat) (Eukaryotes > Animals > Mammals > Carnivora)
The steps and any description are KEGG's general ones. This genome's genes are matched to them by orthology.
Class: Human Diseases > Cancer: specific types

Interactions and regulation (reference wiring, genes placed by orthology)
  Key: -> activation, -| inhibition, => induced expression, =| repressed expression, --- binding, -+- dissociation, ..> indirect effect, -/- lost interaction, ... state change.
  TGFA -> EGFR
  EGFR -> SHC1 group (SHC1, SHC2, SHC3, SHC4); PIK3CD group (PIK3CD, PIK3CA, PIK3CB, PIK3R1, PIK3R2, 123597809 [PIK3R1_2_3])
  EGFR -> PLCG1/PLCG2 (indirect effect)
  SHC1 group -> GRB2
  GRB2 -> SOS1/SOS2
  SOS1/SOS2 -> HRAS/KRAS/NRAS
  HRAS/KRAS/NRAS -> ARAF/BRAF/RAF1
  ARAF/BRAF/RAF1 -> MAP2K1/MAP2K2 (phosphorylation)
  MAP2K1/MAP2K2 -> MAPK1/MAPK3 (phosphorylation)
  PLCG1/PLCG2 -> D-myo-Inositol 1,4,5-trisphosphate; Diacylglycerol
  Diacylglycerol -> PRKCA/PRKCB/PRKCG
  PRKCA/PRKCB/PRKCG -> ELK1
  PIK3CD group -> Phosphatidylinositol-3,4,5-trisphosphate
  Phosphatidylinositol-3,4,5-trisphosphate -> AKT2/AKT1/AKT3
  AKT2/AKT1/AKT3 -> MTOR (indirect effect)
  AKT2/AKT1/AKT3 -| BAD
  BAD -| BCL2L1
  MTOR -> RPS6KB2/RPS6KB1
  Calcium cation -> PRKCA/PRKCB/PRKCG
  RB1 -/- E2F1/E2F2/E2F3
  IGF2 -> IGF1R
  IGF1R -> SHC1 group; PIK3CD group
  TERT -> DNA
  PTEN -/- Phosphatidylinositol-3,4,5-trisphosphate
  TP53 -/- CDKN1A; GADD45G/GADD45A/GADD45B; BAX; BAK1; DDB2; POLK
  123593681 [CDKN2A] -/- the complex of CDK4/CDK6 + CCND1
  the complex of CDK4/CDK6 + CCND1 phosphorylates RB1
  RB1 -+- E2F1/E2F2/E2F3
  TGFB1/TGFB2/TGFB3 -> the complex of TGFBR1 + TGFBR2
  the complex of TGFBR1 + TGFBR2 -/- SMAD2/SMAD3
  SMAD2/SMAD3 --- SMAD4
  WNT1 group (WNT1, WNT2B, WNT2, WNT4, WNT5B, WNT5A, WNT6, WNT7B, WNT7A, WNT9A, WNT9B, WNT10B, WNT10A, WNT11, WNT16) -> the complex of LRP6/LRP5 + FZD7 group (FZD7, FZD1, FZD2, FZD3, FZD4, FZD8, FZD5, FZD6, FZD10, FZD9)
  FZD7 group -> DVL1/DVL2/DVL3
  DVL1/DVL2/DVL3 --- FRAT2
  DVL1/DVL2/DVL3 -| GSK3B
  Superoxide -| KEAP1
  KEAP1 -| NFE2L2
  Acrolein -| KEAP1
  Hydroperoxyl radical -| KEAP1
  4-Hydroxynonenal -| KEAP1
  the complex of AXIN1/AXIN2 + APC2/APC + GSK3B -| the complex of CSNK1A1 + CTNNB1 (phosphorylation)
  Hydrogen peroxide -| KEAP1
  Nitric oxide -| KEAP1
  CTNNB1 -> TCF7/TCF7L2/LEF1
  TCF7/TCF7L2/LEF1 => MYC; CCND1
  Hydroxyl radical -| KEAP1
  NFE2L2 => HMOX1; NQO1; 123602012 [GSTP]; TXNRD2/TXNRD1/TXNRD3
  HGF -> MET
  MET -> GRB2; GAB1
  GAB1 -> PIK3CD group
  AKT2/AKT1/AKT3 -| BAD (phosphorylation)
  the complex of ARID1A/ARID1B + ACTB/ACTG1 + PHF10/DPF1/DPF3 + ACTL6A/ACTL6B + SMARCD1/SMARCD2/SMARCD3 + SMARCE1/123594736 [SMARCE1] --- the complex of SMARCB1 + SMARCC2/SMARCC1 + SMARCA2/SMARCA4
  the complex of SMARCB1 + SMARCC2/SMARCC1 + SMARCA2/SMARCA4 --- the complex of ARID2 + PBRM1 + SMARCE1/123594736 [SMARCE1] + ACTB/ACTG1 + ACTL6A/ACTL6B + SMARCD1/SMARCD2/SMARCD3 + PHF10/DPF1/DPF3

Genes
  WNT2B (123598458): wingless-type MMTV integration site family, member 2 [K00182]
  WNT2 (123606749): wingless-type MMTV integration site family, member 2 [K00182]
  NQO1 (123579382): NAD(P)H dehydrogenase (quinone) [K00355; EC 1.6.5.2]
  WNT4 (123597346): wingless-type MMTV integration site family, member 4 [K00408]
  WNT5B (123590911): wingless-type MMTV integration site family, member 5 [K00444]
  WNT5A (123605760): wingless-type MMTV integration site family, member 5 [K00444]
  WNT6 (123599479): wingless-type MMTV integration site family, member 6 [K00445]
  HMOX1 (123590528): heme oxygenase 1 [K00510; EC 1.14.14.18]
  WNT7B (123590618): wingless-type MMTV integration site family, member 7 [K00572]
  WNT7A (123606029): wingless-type MMTV integration site family, member 7 [K00572]
  PIK3CD (123599786): phosphatidylinositol-4,5-bisphosphate 3-kinase catalytic subunit alpha/beta/delta [K00922; EC 2.7.1.153]
  PIK3CA (123611221): phosphatidylinositol-4,5-bisphosphate 3-kinase catalytic subunit alpha/beta/delta [K00922; EC 2.7.1.153]
  PIK3CB (123611503): phosphatidylinositol-4,5-bisphosphate 3-kinase catalytic subunit alpha/beta/delta [K00922; EC 2.7.1.153]
  WNT9A (123601072): wingless-type MMTV integration site family, member 9 [K01064]
  WNT9B (123603890): wingless-type MMTV integration site family, member 9 [K01064]
  PTEN (123577340): phosphatidylinositol-3,4,5-trisphosphate 3-phosphatase and dual-specificity protein phosphatase PTEN [K01110; EC 3.1.3.16, 3.1.3.48, 3.1.3.67]
  PLCG1 (123580203): phosphatidylinositol phospholipase C, gamma-1 [K01116; EC 3.1.4.11]
  WNT10B (123590596): wingless-type MMTV integration site family, member 10 [K01357]
  WNT10A (123599480): wingless-type MMTV integration site family, member 10 [K01357]
  WNT11 (123601140): wingless-type MMTV integration site family, member 11 [K01384]
  WNT16 (123606767): wingless-type MMTV integration site family, member 16 [K01558]
  APC2 (123605002): adenomatosis polyposis coli protein [K02085]
  APC (123609637): adenomatosis polyposis coli protein [K02085]
  CDK4 (123591923): cyclin-dependent kinase 4 [K02089; EC 2.7.11.22]
  CDK6 (123606425): cyclin-dependent kinase 6 [K02091; EC 2.7.11.22]
  CTNNB1 (123575759): catenin beta 1 [K02105]
  AXIN1 (123588767): axin 1 [K02157]
  BAD (123601897): Bcl-2-antagonist of cell death [K02158]
  BAX (123578070): apoptosis regulator BAX [K02159]
  FZD2 (123603828): frizzled 2 [K02235]
  FZD3 (123589474): frizzled 3 [K02329]
  DVL1 (123597006): segment polarity protein dishevelled [K02353]
  DVL2 (123604295): segment polarity protein dishevelled [K02353]
  DVL3 (123611175): segment polarity protein dishevelled [K02353]
  FZD4 (123601052): (RefSeq) frizzled-4 isoform X1 [K02354]
  FZD8 (123590411): frizzled 5/8 [K02375]
  FZD5 (123599383): frizzled 5/8 [K02375]
  FZD6 (123585627): frizzled 6 [K02376]
  FZD7 (123599318): frizzled 1/7 [K02432]
  FZD1 (123607537): frizzled 1/7 [K02432]
  TCF7 (123603765): transcription factor 7 [K02620]
  123597809: phosphoinositide-3-kinase regulatory subunit alpha/beta/delta [K02649]
  PIK3R1 (123606583): phosphoinositide-3-kinase regulatory subunit alpha/beta/delta [K02649]
  PIK3R2 (123607407): phosphoinositide-3-kinase regulatory subunit alpha/beta/delta [K02649]
  PRKCA (123603949): classical protein kinase C alpha type [K02677; EC 2.7.11.13]
  HRAS (123602147): GTPase HRas [K02833]
  FZD10 (123587828): (RefSeq) frizzled-10 [K02842]
  FZD9 (123589489): (RefSeq) frizzled-9 [K02842]
  LRP6 (123591415): low density lipoprotein receptor-related protein 5/6 [K03068]
  LRP5 (123602031): low density lipoprotein receptor-related protein 5/6 [K03068]
  GSK3B (123610928): glycogen synthase kinase 3 beta [K03083; EC 2.7.11.26]
  FRAT2 (123576893): frequently rearranged in advanced T-cell lymphomas 2 [K03096]
  SOS1 (123581212): son of sevenless [K03099]
  SOS2 (123583804): son of sevenless [K03099]
  WNT1 (123590747): wingless-type MMTV integration site family, member 1 [K03209]
  POLK (123606917): DNA polymerase kappa [K03511; EC 2.7.7.7]
  EGFR (123606208): epidermal growth factor receptor [K04361; EC 2.7.10.1]
  GRB2 (123604564): growth factor receptor-bound protein 2 [K04364]
  BRAF (123606964): B-Raf proto-oncogene serine/threonine-protein kinase [K04365; EC 2.7.11.1]
  RAF1 (123605995): RAF proto-oncogene serine/threonine-protein kinase [K04366; EC 2.7.11.1]
  MAP2K1 (123582852): mitogen-activated protein kinase kinase 1 [K04368; EC 2.7.12.2]
  MAP2K2 (123605114): mitogen-activated protein kinase kinase 2 [K04369; EC 2.7.12.2]
  MAPK1 (123587689): mitogen-activated protein kinase 1/3 [K04371; EC 2.7.11.24]
  MAPK3 (123589819): mitogen-activated protein kinase 1/3 [K04371; EC 2.7.11.24]
  ELK1 (123594102): ETS domain-containing protein Elk-1 [K04375]
  MYC (123585460): Myc proto-oncogene protein [K04377]
  AXIN2 (123603956): axin 2 [K04385]
  TGFBR2 (123575738): TGF-beta receptor type-2 [K04388; EC 2.7.11.30]
  GADD45G (123593007): growth arrest and DNA-damage-inducible protein [K04402]
  GADD45A (123598041): growth arrest and DNA-damage-inducible protein [K04402]
  GADD45B (123605061): growth arrest and DNA-damage-inducible protein [K04402]
  TP53 (123604339): tumor protein p53 [K04451]
  AKT2 (123578945): RAC serine/threonine-protein kinase [K04456; EC 2.7.11.1]
  AKT1 (123584351): RAC serine/threonine-protein kinase [K04456; EC 2.7.11.1]
  AKT3 (123585219): RAC serine/threonine-protein kinase [K04456; EC 2.7.11.1]
  TCF7L2 (123577083): transcription factor 7-like 2 [K04491]
  LEF1 (123594191): lymphoid enhancer-binding factor 1 [K04492]
  SMAD2 (123588297): mothers against decapentaplegic homolog 2 [K04500]
  SMAD4 (123587753): mothers against decapentaplegic homolog 4 [K04501]
  CCND1 (123602056): G1/S-specific cyclin-D1 [K04503]
  BCL2L1 (123580336): Bcl-2-like 1 (apoptosis regulator Bcl-X) [K04570]
  TGFBR1 (123593851): TGF-beta receptor type-1 [K04674; EC 2.7.11.30]
  RPS6KB2 (123601995): ribosomal protein S6 kinase beta [K04688; EC 2.7.11.1]
  RPS6KB1 (123604483): ribosomal protein S6 kinase beta [K04688; EC 2.7.11.1]
  IGF1R (123582544): (RefSeq) insulin-like growth factor 1 receptor isoform X1 [K05087; EC 2.7.10.1]
  MET (123606743): proto-oncogene tyrosine-protein kinase Met [K05099; EC 2.7.10.1]
  HGF (123606383): hepatocyte growth factor [K05460]
  NFE2L2 (123599130): nuclear factor erythroid 2-related factor 2 [K05638]
  ACTB (123589369): actin beta/gamma 1 [K05692]
  ACTG1 (123604130): actin beta/gamma 1 [K05692]
  PLCG2 (123577697): phosphatidylinositol phospholipase C, gamma-2 [K05859; EC 3.1.4.11]
  SHC1 (123586715): SHC-transforming protein 1 [K06279]
  RB1 (123597328): retinoblastoma-associated protein [K06618]
  E2F3 (123607971): transcription factor E2F3 [K06620]
  123593681: cyclin-dependent kinase inhibitor 2A [K06621]
  CDKN1A (123608290): cyclin-dependent kinase inhibitor 1A [K06625]
  MTOR (123597172): serine/threonine-protein kinase mTOR [K07203; EC 2.7.11.1]
  KRAS (123591324): GTPase KRas [K07827]
  NRAS (123598503): GTPase NRas [K07828]
  TGFA (123580923): transforming growth factor, alpha [K08774]
  ARAF (123595376): A-Raf proto-oncogene serine/threonine-protein kinase [K08845; EC 2.7.11.1]
  CSNK1A1 (123576514): casein kinase 1, alpha [K08957; EC 2.7.11.1]
  E2F2 (123597367): transcription factor E2F2 [K09389]
  GAB1 (123591974): GRB2-associated-binding protein 1 [K09593]
  DDB2 (123601655): DNA damage-binding protein 2 [K10140]
  KEAP1 (123605275): kelch-like protein 19 [K10456]
  TERT (123579285): telomerase reverse transcriptase [K11126; EC 2.7.7.49]
  ACTL6A (123611214): actin-like protein 6A [K11340]
  SMARCA2 (123593161): SWI/SNF-related matrix-associated actin-dependent regulator of chromatin subfamily A member 2/4 [K11647; EC 5.6.2.-]
  SMARCA4 (123605285): SWI/SNF-related matrix-associated actin-dependent regulator of chromatin subfamily A member 2/4 [K11647; EC 5.6.2.-]
  SMARCB1 (123588590): SWI/SNF-related matrix-associated actin-dependent regulator of chromatin subfamily B member 1 [K11648]
  SMARCC2 (123590433): SWI/SNF-related matrix-associated actin-dependent regulator of chromatin subfamily C [K11649]
  SMARCC1 (123605612): SWI/SNF-related matrix-associated actin-dependent regulator of chromatin subfamily C [K11649]
  SMARCD1 (123591678): SWI/SNF-related matrix-associated actin-dependent regulator of chromatin subfamily D [K11650]
  SMARCD2 (123603921): SWI/SNF-related matrix-associated actin-dependent regulator of chromatin subfamily D [K11650]
  SMARCD3 (123607133): SWI/SNF-related matrix-associated actin-dependent regulator of chromatin subfamily D [K11650]
  123594736: SWI/SNF-related matrix-associated actin-dependent regulator of chromatin subfamily E member 1 [K11651]
  SMARCE1 (123603630): SWI/SNF-related matrix-associated actin-dependent regulator of chromatin subfamily E member 1 [K11651]
  ACTL6B (123589731): actin-like protein 6B [K11652]
  ARID1A (123597420): AT-rich interactive domain-containing protein 1 [K11653]
  ARID1B (123609213): AT-rich interactive domain-containing protein 1 [K11653]
  PBRM1 (123605723): protein polybromo-1 [K11757]
  ARID2 (123591310): AT-rich interactive domain-containing protein 2 [K11765]
  TGFB1 (123578892): transforming growth factor beta-1 [K13375]
  TGFB2 (123586509): transforming growth factor beta-2 [K13376]
  TGFB3 (123584103): transforming growth factor beta-3 [K13377]
  IGF2 (123602095): insulin-like growth factor 2 [K13769]
  BAK1 (123608251): Bcl-2 homologous antagonist/killer [K14021]
  SHC2 (123604940): SHC-transforming protein 2 [K17447]
  SHC3 (123592464): SHC-transforming protein 3 [K17448]
  SHC4 (123583052): SHC-transforming protein 4 [K17449]
  E2F1 (123580295): transcription factor E2F1 [K17454]
  PRKCB (123589468): classical protein kinase C beta type [K19662; EC 2.7.11.13]
  PRKCG (123578626): classical protein kinase C gamma type [K19663; EC 2.7.11.13]
  TXNRD2 (123588283): thioredoxin reductase (NADPH) [K22182; EC 1.8.1.9]
  TXNRD1 (123592185): thioredoxin reductase (NADPH) [K22182; EC 1.8.1.9]
  TXNRD3 (123606100): thioredoxin reductase (NADPH) [K22182; EC 1.8.1.9]
  PHF10 (123609317): BRG1-associated factor 45A [K22197]
  DPF1 (123579017): zinc finger protein neuro-d4/cer-d4 [K22198]
  DPF3 (123584056): zinc finger protein neuro-d4/cer-d4 [K22198]
  SMAD3 (123582836): mothers against decapentaplegic homolog 3 [K23605]
  123602012: glutathione S-transferase P [K23790; EC 2.5.1.18]
